Organism: Streptomyces thermolilacinus SPC6. Proteins placed by automatic annotation (unreviewed entries).

Sub-pathway: AMP from ADP
Step 1 of 1: adenylate kinase (EC 2.7.4.3). Genes: adk (J116_010370, A0A1D3DR65)
  AMP + ATP = 2 ADP [RHEA:12973]

Sub-pathway: AMP from adenine
Step 1 of 1: adenine phosphoribosyltransferase (EC 2.4.2.7). Genes: apt (J116_024070, A0A1D3DXL9)
  AMP + diphosphate = 5-phospho-alpha-D-ribose 1-diphosphate + adenine [RHEA:16609]

Pathway: AMP biosynthesis via salvage pathway (purine metabolism) in Streptomyces thermolilacinus SPC6.
